Organism: Triticum urartu
Source: PlantRegMap
Method: promoter scan with the factor's binding motif, no further support

Genes with the motif in their promoter (489):
EPlTURG00000000025, EPlTURG00000000031, EPlTURG00000000047, EPlTURG00000000130, EPlTURG00000000349, EPlTURG00000000396, EPlTURG00000000507, EPlTURG00000000837, EPlTURG00000000850, EPlTURG00000000924, EPlTURG00000000971, EPlTURG00000001142, EPlTURG00000001196, EPlTURG00000001478, EPlTURG00000001506, EPlTURG00000001581, EPlTURG00000001586, EPlTURG00000002261, EPlTURG00000002286, EPlTURG00000002350, EPlTURG00000002394, EPlTURG00000010043, EPlTURG00000010053, TRIUR3_00057, TRIUR3_00069,
TRIUR3_00083, TRIUR3_00093, TRIUR3_00101, TRIUR3_00327, TRIUR3_00377, TRIUR3_00412, TRIUR3_00429, TRIUR3_00448, TRIUR3_00603, TRIUR3_00651, TRIUR3_00661, TRIUR3_00803, TRIUR3_00862, TRIUR3_00881, TRIUR3_00904, TRIUR3_00920, TRIUR3_01031, TRIUR3_01141, TRIUR3_01548, TRIUR3_01603, TRIUR3_01717, TRIUR3_01730, TRIUR3_01787, TRIUR3_01958, TRIUR3_01967,
TRIUR3_02078, TRIUR3_02198, TRIUR3_02273, TRIUR3_02294, TRIUR3_02316, TRIUR3_02330, TRIUR3_02403, TRIUR3_02414, TRIUR3_02424, TRIUR3_02441, TRIUR3_02578, TRIUR3_02589, TRIUR3_02627, TRIUR3_02679, TRIUR3_02706, TRIUR3_02707, TRIUR3_02910, TRIUR3_02977, TRIUR3_03198, TRIUR3_03317, TRIUR3_03324, TRIUR3_03358, TRIUR3_03362, TRIUR3_03384, TRIUR3_03438,
TRIUR3_03502, TRIUR3_03532, TRIUR3_03635, TRIUR3_03722, TRIUR3_03794, TRIUR3_03923, TRIUR3_04044, TRIUR3_04087, TRIUR3_04100, TRIUR3_04105, TRIUR3_04126, TRIUR3_04194, TRIUR3_04411, TRIUR3_04526, TRIUR3_04620, TRIUR3_04739, TRIUR3_04924, TRIUR3_04925, TRIUR3_04927, TRIUR3_04971, TRIUR3_05120, TRIUR3_05196, TRIUR3_05202, TRIUR3_05307, TRIUR3_05356,
TRIUR3_05357, TRIUR3_05384, TRIUR3_05385, TRIUR3_05442, TRIUR3_05461, TRIUR3_05468, TRIUR3_05562, TRIUR3_05646, TRIUR3_05712, TRIUR3_05714, TRIUR3_05729, TRIUR3_05891, TRIUR3_05932, TRIUR3_06028, TRIUR3_06072, TRIUR3_06163, TRIUR3_06206, TRIUR3_06207, TRIUR3_06218, TRIUR3_06228, TRIUR3_06242, TRIUR3_06398, TRIUR3_06428, TRIUR3_06544, TRIUR3_06565,
TRIUR3_06585, TRIUR3_06586, TRIUR3_06626, TRIUR3_06645, TRIUR3_06769, TRIUR3_06800, TRIUR3_06968, TRIUR3_07034, TRIUR3_07304, TRIUR3_07479, TRIUR3_07531, TRIUR3_07692, TRIUR3_07748, TRIUR3_07845, TRIUR3_07921, TRIUR3_08153, TRIUR3_08182, TRIUR3_08234, TRIUR3_08243, TRIUR3_08388, TRIUR3_08451, TRIUR3_08474, TRIUR3_08475, TRIUR3_08489, TRIUR3_08500,
TRIUR3_08516, TRIUR3_08693, TRIUR3_08803, TRIUR3_08847, TRIUR3_08850, TRIUR3_09093, TRIUR3_09150, TRIUR3_09477, TRIUR3_09622, TRIUR3_09697, TRIUR3_09803, TRIUR3_09867, TRIUR3_09885, TRIUR3_10019, TRIUR3_10100, TRIUR3_10278, TRIUR3_10304, TRIUR3_10340, TRIUR3_10409, TRIUR3_10430, TRIUR3_10446, TRIUR3_10494, TRIUR3_10579, TRIUR3_10782, TRIUR3_10906,
TRIUR3_10970, TRIUR3_11037, TRIUR3_11126, TRIUR3_11231, TRIUR3_11270, TRIUR3_11271, TRIUR3_11342, TRIUR3_11616, TRIUR3_11617, TRIUR3_11660, TRIUR3_11667, TRIUR3_11735, TRIUR3_11884, TRIUR3_11975, TRIUR3_12066, TRIUR3_12129, TRIUR3_12133, TRIUR3_12344, TRIUR3_12453, TRIUR3_12469, TRIUR3_12478, TRIUR3_12605, TRIUR3_12789, TRIUR3_12814, TRIUR3_12847,
TRIUR3_12909, TRIUR3_13036, TRIUR3_13233, TRIUR3_13244, TRIUR3_13259, TRIUR3_13264, TRIUR3_13285, TRIUR3_13384, TRIUR3_13450, TRIUR3_13466, TRIUR3_13467, TRIUR3_13524, TRIUR3_13740, TRIUR3_13984, TRIUR3_14051, TRIUR3_14097, TRIUR3_14231, TRIUR3_14232, TRIUR3_14283, TRIUR3_14370, TRIUR3_14423, TRIUR3_14561, TRIUR3_14613, TRIUR3_14736, TRIUR3_14744,
TRIUR3_14928, TRIUR3_15040, TRIUR3_15086, TRIUR3_15098, TRIUR3_15109, TRIUR3_15204, TRIUR3_15220, TRIUR3_15232, TRIUR3_15263, TRIUR3_15552, TRIUR3_15601, TRIUR3_15688, TRIUR3_15708, TRIUR3_15717, TRIUR3_15764, TRIUR3_15807, TRIUR3_15850, TRIUR3_15867, TRIUR3_16013, TRIUR3_16090, TRIUR3_16102, TRIUR3_16167, TRIUR3_16350, TRIUR3_16474, TRIUR3_16646,
TRIUR3_16734, TRIUR3_16765, TRIUR3_16943, TRIUR3_17065, TRIUR3_17072, TRIUR3_17122, TRIUR3_17174, TRIUR3_17232, TRIUR3_17238, TRIUR3_17439, TRIUR3_17452, TRIUR3_17501, TRIUR3_17518, TRIUR3_17555, TRIUR3_17636, TRIUR3_17692, TRIUR3_17736, TRIUR3_17740, TRIUR3_17746, TRIUR3_17832, TRIUR3_17908, TRIUR3_18159, TRIUR3_18230, TRIUR3_18304, TRIUR3_18383,
TRIUR3_18420, TRIUR3_18483, TRIUR3_18485, TRIUR3_18514, TRIUR3_18535, TRIUR3_18572, TRIUR3_18767, TRIUR3_18868, TRIUR3_18945, TRIUR3_19006, TRIUR3_19070, TRIUR3_19124, TRIUR3_19163, TRIUR3_19165, TRIUR3_19177, TRIUR3_19356, TRIUR3_19377, TRIUR3_19426, TRIUR3_19445, TRIUR3_19460, TRIUR3_19501, TRIUR3_19534, TRIUR3_19551, TRIUR3_19637, TRIUR3_19793,
TRIUR3_19811, TRIUR3_19960, TRIUR3_20007, TRIUR3_20064, TRIUR3_20133, TRIUR3_20141, TRIUR3_20292, TRIUR3_20483, TRIUR3_20514, TRIUR3_20524, TRIUR3_20535, TRIUR3_20637, TRIUR3_20644, TRIUR3_20675, TRIUR3_20795, TRIUR3_20816, TRIUR3_20830, TRIUR3_20867, TRIUR3_20922, TRIUR3_21008, TRIUR3_21276, TRIUR3_21369, TRIUR3_21383, TRIUR3_21405, TRIUR3_21618,
TRIUR3_21676, TRIUR3_21686, TRIUR3_21847, TRIUR3_21943, TRIUR3_22035, TRIUR3_22098, TRIUR3_22294, TRIUR3_22304, TRIUR3_22459, TRIUR3_22463, TRIUR3_22472, TRIUR3_22501, TRIUR3_22560, TRIUR3_22654, TRIUR3_22716, TRIUR3_22723, TRIUR3_22755, TRIUR3_22761, TRIUR3_22853, TRIUR3_22867, TRIUR3_22946, TRIUR3_22989, TRIUR3_23121, TRIUR3_23390, TRIUR3_23411,
TRIUR3_23418, TRIUR3_23438, TRIUR3_23509, TRIUR3_23544, TRIUR3_23545, TRIUR3_23846, TRIUR3_23856, TRIUR3_23877, TRIUR3_23961, TRIUR3_23987, TRIUR3_24237, TRIUR3_24273, TRIUR3_24319, TRIUR3_24386, TRIUR3_24626, TRIUR3_24698, TRIUR3_25020, TRIUR3_25114, TRIUR3_25118, TRIUR3_25143, TRIUR3_25187, TRIUR3_25190, TRIUR3_25261, TRIUR3_25430, TRIUR3_25522,
TRIUR3_25526, TRIUR3_25618, TRIUR3_25851, TRIUR3_25858, TRIUR3_25899, TRIUR3_26211, TRIUR3_26225, TRIUR3_26274, TRIUR3_26352, TRIUR3_26380, TRIUR3_26555, TRIUR3_26592, TRIUR3_26614, TRIUR3_26748, TRIUR3_27157, TRIUR3_27309, TRIUR3_27381, TRIUR3_27434, TRIUR3_27480, TRIUR3_27576, TRIUR3_27587, TRIUR3_27708, TRIUR3_27794, TRIUR3_27832, TRIUR3_27944,
TRIUR3_27975, TRIUR3_28185, TRIUR3_28232, TRIUR3_28250, TRIUR3_28285, TRIUR3_28429, TRIUR3_28450, TRIUR3_28459, TRIUR3_28500, TRIUR3_28546, TRIUR3_28562, TRIUR3_28569, TRIUR3_28664, TRIUR3_28892, TRIUR3_28906, TRIUR3_28992, TRIUR3_29111, TRIUR3_29246, TRIUR3_29282, TRIUR3_29298, TRIUR3_29382, TRIUR3_29392, TRIUR3_29417, TRIUR3_29426, TRIUR3_30065,
TRIUR3_30074, TRIUR3_30124, TRIUR3_30252, TRIUR3_30314, TRIUR3_30332, TRIUR3_30356, TRIUR3_30438, TRIUR3_30577, TRIUR3_30590, TRIUR3_30611, TRIUR3_30785, TRIUR3_30843, TRIUR3_30921, TRIUR3_30993, TRIUR3_31051, TRIUR3_31101, TRIUR3_31119, TRIUR3_31258, TRIUR3_31444, TRIUR3_31667, TRIUR3_31683, TRIUR3_31710, TRIUR3_31788, TRIUR3_32008, TRIUR3_32096,
TRIUR3_32213, TRIUR3_32243, TRIUR3_32346, TRIUR3_32385, TRIUR3_32476, TRIUR3_32521, TRIUR3_32608, TRIUR3_32721, TRIUR3_32856, TRIUR3_32942, TRIUR3_33108, TRIUR3_33173, TRIUR3_33338, TRIUR3_33392, TRIUR3_33397, TRIUR3_33456, TRIUR3_33837, TRIUR3_33859, TRIUR3_33873, TRIUR3_34008, TRIUR3_34034, TRIUR3_34072, TRIUR3_34095, TRIUR3_34101, TRIUR3_34236,
TRIUR3_34281, TRIUR3_34291, TRIUR3_34354, TRIUR3_34383, TRIUR3_34390, TRIUR3_34486, TRIUR3_34529, TRIUR3_34768, TRIUR3_34861, TRIUR3_35110, TRIUR3_35247, TRIUR3_35268, TRIUR3_35362, TRIUR3_35438

Regulon: TRIUR3_35037 targets
